One subsystem of 1907662.33 (emmamglass/ProbioticsAndWomensHealth), a genome-scale metabolic model of Raoultibacter timonensis: 7 reactions and 12 genes.
The model file names no subsystems; reactions are grouped by the subsystem or pathway that their identifiers have in BiGG, VMH, KEGG or MetaCyc, so a group may be only a fragment of its pathway.
Identifiers like ele:Elen_2542 are KEGG genes, often of other species, which seem to stand in for this genome's matching genes.

1. Oxaloacetate Carboxy-Lyase (Pyruvate-Forming), EC 1.1.1.38, 1.1.1.40, 4.1.1.112
   Oxaloacetate + H+ → Pyruvate + CO2  (cytosol)
   Genes: ele:Elen_2542

2. Ppdk, EC 2.7.9.1
   ATP + Phosphate + Pyruvate → PPi + AMP + Phosphoenolpyruvate + 2 H+  (cytosol)
   Genes: gpa:GPA_05820

3. (R)-S-Lactoylglutathione methylglyoxal-lyase (isomerizing), EC 4.4.1.5
   (R)-S-Lactoylglutathione ⇌ GSH + 2-Oxopropanal  (cytosol)
   Genes: ddh:Desde_1269 or bme:BMEI0164 or cpor:BED41_12395 or eyy:EGYY_21850

4. Glyoxalase Ii, EC 3.1.2.6
   H2O + (R)-S-Lactoylglutathione ⇌ GSH + H+ + D-Lactate  (cytosol)
   Genes: aeq:AEQU_1523

5. Acylphosphatase, EC 3.6.1.7
   H2O + Acetylphosphate → Phosphate + Acetate + H+  (cytosol)
   Genes: tna:CTN_1147

6. ATP:acetate adenylyltransferase, EC 6.2.1.1
   ATP + Acetate → Acetyl adenylate + PPi  (cytosol)
   Genes: ele:Elen_0706 or ele:Elen_1701 or ele:Elen_1708 or rch:RUM_09930

7. Acetyl Adenylate:Coa Acetyltransferase, EC 6.2.1.1
   CoA + Acetyl adenylate ⇌ AMP + Acetyl-CoA + H+  (cytosol)
   Genes: ele:Elen_0706 or ele:Elen_1701 or ele:Elen_1708 or rch:RUM_09930

Genes: ele:Elen_2542, ele:Elen_0706, ele:Elen_1701, ele:Elen_1708, rch:RUM_09930, ddh:Desde_1269, bme:BMEI0164, cpor:BED41_12395, eyy:EGYY_21850, gpa:GPA_05820, tna:CTN_1147, aeq:AEQU_1523

Subsystem: Pyruvate metabolism